One subsystem of Gut microbiome atlas model msp_0253, a genome-scale metabolic model of unclassified Bilophila (metagenomic species pangenome msp_0253): 3 reactions.
The model file names no subsystems; reactions are grouped by the subsystem or pathway that their identifiers have in BiGG, VMH, KEGG or MetaCyc, so a group may be only a fragment of its pathway.

1. 4-hydroxybenzoate,NADPH:oxygen oxidoreductase (1-hydroxylating,, EC 1.14.13.64
   NADPH + O2 + 2 H+ + 4-Hydroxybenzoate => H2O + NADP + CO2 + Quinol  (cytosol)

2. Glutaconyl-1-CoA carboxy-lyase, EC 4.1.1.70
   H+ + Glutaconyl-1-CoA => CO2 + Crotonyl-CoA  (cytosol)

3. 4-Carboxymuconolactone carboxy-lyase, EC 4.1.1.44
   H+ + 4-Carboxymuconolactone <=> CO2 + 3-oxoadipate-enol-lactone  (cytosol)

Subsystem: Benzoate degradation